Ribosome - Salinivibrio proteolyticus
KEGG pathway spro03010
Organism: Salinivibrio proteolyticus (Prokaryotes > Bacteria > other Gammaproteobacteria > Salinivibrio)
Projected from a reference pathway through KEGG orthologs, so not all of it need apply to this organism.
Class: Genetic Information Processing > Translation

Genes
- N7E60_00100: 16S ribosomal RNA [K01977]
- N7E60_01570: 16S ribosomal RNA [K01977]
- N7E60_01635: 16S ribosomal RNA [K01977]
- N7E60_03570: 16S ribosomal RNA [K01977]
- N7E60_11350: 16S ribosomal RNA [K01977]
- N7E60_12080: 16S ribosomal RNA [K01977]
- N7E60_12930: 16S ribosomal RNA [K01977]
- N7E60_13285: 16S ribosomal RNA [K01977]
- N7E60_13720: 16S ribosomal RNA [K01977]
- N7E60_00120: 23S ribosomal RNA [K01980]
- N7E60_01585: 23S ribosomal RNA [K01980]
- N7E60_01655: 23S ribosomal RNA [K01980]
- N7E60_03600: 23S ribosomal RNA [K01980]
- N7E60_11335: 23S ribosomal RNA [K01980]
- N7E60_12055: 23S ribosomal RNA [K01980]
- N7E60_12920: 23S ribosomal RNA [K01980]
- N7E60_13280: 23S ribosomal RNA [K01980]
- N7E60_13705: 23S ribosomal RNA [K01980]
- rrf (N7E60_00125): 5S ribosomal RNA [K01985]
- rrf (N7E60_01590): 5S ribosomal RNA [K01985]
- rrf (N7E60_01660): 5S ribosomal RNA [K01985]
- rrf (N7E60_01670): 5S ribosomal RNA [K01985]
- rrf (N7E60_03605): 5S ribosomal RNA [K01985]
- rrf (N7E60_11330): 5S ribosomal RNA [K01985]
- rrf (N7E60_12050): 5S ribosomal RNA [K01985]
- rrf (N7E60_12915): 5S ribosomal RNA [K01985]
- rrf (N7E60_13275): 5S ribosomal RNA [K01985]
- rrf (N7E60_13700): 5S ribosomal RNA [K01985]
- rpsA (N7E60_05475): 30S ribosomal protein S1 [K02945]
- rpsB (N7E60_03435): 30S ribosomal protein S2 [K02967]
- rpsC (N7E60_01465): 30S ribosomal protein S3 [K02982]
- rpsD (N7E60_01555): 30S ribosomal protein S4 [K02986]
- rpsE (N7E60_01520): 30S ribosomal protein S5 [K02988]
- rpsF (N7E60_12720): 30S ribosomal protein S6 [K02990]
- rpsG (N7E60_01405): 30S ribosomal protein S7 [K02992]
- rpsH (N7E60_01505): 30S ribosomal protein S8 [K02994]
- rpsI (N7E60_01970): 30S ribosomal protein S9 [K02996]
- rpsJ (N7E60_01430): 30S ribosomal protein S10 [K02946]
- rpsK (N7E60_01550): 30S ribosomal protein S11 [K02948]
- rpsL (N7E60_01400): 30S ribosomal protein S12 [K02950]
- rpsM (N7E60_01545): 30S ribosomal protein S13 [K02952]
- rpsN (N7E60_01500): 30S ribosomal protein S14 [K02954]
- rpsO (N7E60_11645): 30S ribosomal protein S15 [K02956]
- rpsP (N7E60_03140): 30S ribosomal protein S16 [K02959]
- rpsQ (N7E60_01480): 30S ribosomal protein S17 [K02961]
- rpsR (N7E60_12710): 30S ribosomal protein S18 [K02963]
- rpsS (N7E60_01455): 30S ribosomal protein S19 [K02965]
- rpsT (N7E60_11775): 30S ribosomal protein S20 [K02968]
- rpsU (N7E60_01830): 30S ribosomal protein S21 [K02970]
- rplA (N7E60_13195): 50S ribosomal protein L1 [K02863]
- rplB (N7E60_01450): 50S ribosomal protein L2 [K02886]
- rplC (N7E60_01435): 50S ribosomal protein L3 [K02906]
- rplD (N7E60_01440): 50S ribosomal protein L4 [K02926]
- rplE (N7E60_01495): 50S ribosomal protein L5 [K02931]
- rplF (N7E60_01510): 50S ribosomal protein L6 [K02933]
- rplI (N7E60_12705): 50S ribosomal protein L9 [K02939]
- rplJ (N7E60_13190): 50S ribosomal protein L10 [K02864]
- rplK (N7E60_13200): 50S ribosomal protein L11 [K02867]
- rplL (N7E60_13185): 50S ribosomal protein L7/L12 [K02935]
- rplM (N7E60_01965): 50S ribosomal protein L13 [K02871]
- rplN (N7E60_01485): 50S ribosomal protein L14 [K02874]
- rplO (N7E60_01530): 50S ribosomal protein L15 [K02876]
- rplP (N7E60_01470): 50S ribosomal protein L16 [K02878]
- rplQ (N7E60_01565): 50S ribosomal protein L17 [K02879]
- rplR (N7E60_01515): 50S ribosomal protein L18 [K02881]
- rplS (N7E60_03155): 50S ribosomal protein L19 [K02884]
- rplT (N7E60_06905): 50S ribosomal protein L20 [K02887]
- rplU (N7E60_12425): 50S ribosomal protein L21 [K02888]
- rplV (N7E60_01460): 50S ribosomal protein L22 [K02890]
- rplW (N7E60_01445): 50S ribosomal protein L23 [K02892]
- rplX (N7E60_01490): 50S ribosomal protein L24 [K02895]
- rplY (N7E60_07375): 50S ribosomal protein L25 [K02897]
- rpmA (N7E60_12420): 50S ribosomal protein L27 [K02899]
- rpmB (N7E60_00895): 50S ribosomal protein L28 [K02902]
- rpmC (N7E60_01475): 50S ribosomal protein L29 [K02904]
- rpmD (N7E60_01525): 50S ribosomal protein L30 [K02907]
- rpmE (N7E60_01120): 50S ribosomal protein L31 [K02909]
- N7E60_12995: type B 50S ribosomal protein L31 [K02909]
- rpmF (N7E60_09185): 50S ribosomal protein L32 [K02911]
- rpmG (N7E60_00900): 50S ribosomal protein L33 [K02913]
- rpmH (N7E60_14005): 50S ribosomal protein L34 [K02914]
- rpmI (N7E60_06900): 50S ribosomal protein L35 [K02916]
- rpmJ (N7E60_01540): 50S ribosomal protein L36 [K02919]
- ykgO (N7E60_13000): type B 50S ribosomal protein L36 [K02919]
